Ectoine biosynthesis in Marine Group I thaumarchaeote SCGC AAA799-N04

Class: Amine and polyamine biosynthesis. Proteins placed by automatic annotation (unreviewed entries).

Sub-pathway: L-ectoine from L-aspartate 4-semialdehyde
Step 2 of 3: diaminobutyrate acetyltransferase (EC 2.3.1.178). Genes: ectA (AAA799N04_01020, A0A081RMV5)
  L-2,4-diaminobutanoate + acetyl-CoA = (2S)-4-acetamido-2-aminobutanoate + CoA + H(+) [RHEA:16901]
Step 3 of 3: ectoine synthase (EC 4.2.1.108). Genes: ectC (AAA799N04_01018, A0A081RMV3)
  (2S)-4-acetamido-2-aminobutanoate = L-ectoine + H2O [RHEA:17281]
